Vitamin B6 metabolism - Burkholderia gladioli ATCC 10248
KEGG pathway bgo00750
Organism: Burkholderia gladioli ATCC 10248 (Prokaryotes > Bacteria > Betaproteobacteria > Burkholderia)
Projected from a reference pathway through KEGG orthologs, so not all of it need apply to this organism.
Class: Metabolism > Metabolism of cofactors and vitamins

Pyridoxal phosphate biosynthesis, erythrose-4P => pyridoxal-P (module M00124, partly present)
1. D-Erythrose 4-phosphate <=> 4-Phospho-D-erythronate. Reaction R01825. No gene is listed for this step.
2. 4-Phospho-D-erythronate <=> 2-Oxo-3-hydroxy-4-phosphobutanoate. Reaction R04210. No gene is listed for this step.
3. 2-Oxo-3-hydroxy-4-phosphobutanoate <=> O-Phospho-4-hydroxy-L-threonine. O-Phospho-4-hydroxy-L-threonine + 2-Oxoglutarate <=> 2-Oxo-3-hydroxy-4-phosphobutanoate + L-Glutamate (R05085, EC 2.6.1.52). Catalysed by phosphoserine aminotransferase: serC (BM43_2810), serC (BM43_2336).
4. O-Phospho-4-hydroxy-L-threonine => 2-Amino-3-oxo-4-phosphonooxybutyrate. O-Phospho-4-hydroxy-L-threonine + NAD+ <=> 2-Amino-3-oxo-4-phosphonooxybutyrate + NADH + H+ (R05681, EC 1.1.1.262). Catalysed by 4-hydroxythreonine-4-phosphate dehydrogenase: pdxA (BM43_911).
5. 2-Amino-3-oxo-4-phosphonooxybutyrate => 3-Amino-2-oxopropyl phosphate. 2-Amino-3-oxo-4-phosphonooxybutyrate <=> 3-Amino-2-oxopropyl phosphate + CO2 (R07406, EC 1.1.1.262). Catalysed by 4-hydroxythreonine-4-phosphate dehydrogenase: pdxA.
6. 3-Amino-2-oxopropyl phosphate => Pyridoxine phosphate. 3-Amino-2-oxopropyl phosphate + 1-Deoxy-D-xylulose 5-phosphate <=> Pyridoxine phosphate + Orthophosphate + 2 H2O (R05838, EC 2.6.99.2). Catalysed by pyridoxine 5-phosphate synthase: pdxJ (BM43_2437).
7. Pyridoxine phosphate => Pyridoxal phosphate. Pyridoxine phosphate + Oxygen <=> Hydrogen peroxide + Pyridoxal phosphate (R00278, EC 1.4.3.5). Catalysed by pyridoxamine 5'-phosphate oxidase: pdxH (BM43_773), BM43_6989.

Further reactions
- O-Phospho-4-hydroxy-L-threonine => 4-Hydroxy-L-threonine. O-Phospho-4-hydroxy-L-threonine + H2O <=> 4-Hydroxy-L-threonine + Orthophosphate (R05086, EC 4.2.3.1). Catalysed by threonine synthase: thrC (BM43_3641), BM43_3986.
- Pyridoxine <=> Pyridoxal. Pyridoxine + NADP+ <=> Pyridoxal + NADPH + H+ (R01708, EC 1.1.1.65). Catalysed by pyridoxine 4-dehydrogenase: BM43_7246.
- Pyridoxal => Pyridoxal phosphate. ATP + Pyridoxal <=> ADP + Pyridoxal phosphate (R00174, EC 2.7.1.35). Catalysed by pyridoxine kinase: BM43_2472.
- Pyridoxine <=> Pyridoxal. Pyridoxine + Oxygen <=> Pyridoxal + Hydrogen peroxide (R01711, EC 1.4.3.5). Catalysed by pyridoxamine 5'-phosphate oxidase: pdxH, BM43_6989.
- Pyridoxine => Pyridoxine phosphate. ATP + Pyridoxine <=> ADP + Pyridoxine phosphate (R01909, EC 2.7.1.35). Catalysed by pyridoxine kinase: BM43_2472.
- Pyridoxamine phosphate => Pyridoxal phosphate. Pyridoxamine phosphate + H2O + Oxygen <=> Pyridoxal phosphate + Ammonia + Hydrogen peroxide (R00277, EC 1.4.3.5). Catalysed by pyridoxamine 5'-phosphate oxidase: pdxH, BM43_6989.
- Pyridoxamine <=> Pyridoxal. Pyridoxamine + H2O + Oxygen <=> Pyridoxal + Ammonia + Hydrogen peroxide (R01710, EC 1.4.3.5). Catalysed by pyridoxamine 5'-phosphate oxidase: pdxH, BM43_6989.
- Pyridoxamine => Pyridoxamine phosphate. ATP + Pyridoxamine <=> ADP + Pyridoxamine phosphate (R02493, EC 2.7.1.35). Catalysed by pyridoxine kinase: BM43_2472.
